Organism: Paradevosia tibetensis. Proteins placed by automatic annotation (unreviewed entries).

Other members. Genes: lspA (FNA67_04780, A0A5B9DM77)

Pathway: lipoprotein biosynthesis (signal peptide cleavage) (protein modification) in Paradevosia tibetensis.
